EMBL GEMs Mycobacterium kubicae CIP 106428: Pyrimidine metabolism
Organism: Mycobacterium kubicae CIP 106428
5 reactions and 3 genes.
The model file names no subsystems; reactions are grouped by the subsystem or pathway that their identifiers have in BiGG, VMH, KEGG or MetaCyc, so a group may be only a fragment of its pathway.

1. DCMP deaminase (DCMPDA), EC 3.5.4.12
   DCMP + H+ + H2O <-> DUMP + Ammonium  (cytosol)
   Genes: WP_085074371.1

2. DCTP deaminase (DCTPD2), EC 3.5.4.13
   CTP + H+ + H2O -> Ammonium + UTP  (cytosol)
   Genes: WP_068034743.1

3. Pyrimidine-nucleoside phosphorylase (cytosine) (PYNP1), EC 2.4.2.2
   Cytosine + Alpha-D-Ribose 1-phosphate -> Cytidine + Phosphate  (cytosol)

4. ITP:cytidine 5'-phosphotransferase (ITCY), EC 2.7.1.48
   Cytidine + ITP -> CMP + H+ + IDP  (cytosol)
   Genes: WP_085075191.1

5. Uridine kinase (ITP:Uridine) (URIK3), EC 2.7.1.48
   ITP + Uridine -> H+ + IDP + UMP  (cytosol)
   Genes: WP_085075191.1